Organism: Cenchrus purpureus
Source: MapMan bin assignment (PLAZA 5.0)

Genes assigned to this bin (4):
GWHGAORA019103, GWHGAORA064217, GWHGAORA051505, GWHGAORA009924

MapMan bin: Multi-process regulation > Rop-GTPase regulatory system > RopGEF guanine nucleotide exchange factor activities > exchange factor (SWAP70)
Identifier: 27.4.3.3
Parent bin: Multi-process regulation > Rop-GTPase regulatory system > RopGEF guanine nucleotide exchange factor activities
